Valine, leucine, and isoleucine metabolism in Lactobacillus odoratitofui DSM 19909 JCM 15043
Subsystem of EMBL GEMs Lactobacillus odoratitofui DSM 19909 JCM 15043, a genome-scale metabolic model of Lactobacillus odoratitofui DSM 19909 JCM 15043. It holds 3 reactions and 1 gene.
The model file names no subsystems; reactions are grouped by the subsystem or pathway that their identifiers have in BiGG, VMH, KEGG or MetaCyc, so a group may be only a fragment of its pathway.

reaction | equation | compartment | EC | gene rule | PMID
Isoleucine transaminase | 2-Oxoglutarate + L-Isoleucine <=> (S)-3-Methyl-2-oxopentanoate + L-Glutamate | cytosol | 2.6.1.42 | WP_054701850.1 | -
Leucine transaminase | 2-Oxoglutarate + L-Leucine <=> 4-Methyl-2-oxopentanoate + L-Glutamate | cytosol | 2.6.1.67 | WP_054701850.1 | -
Valine transaminase | 2-Oxoglutarate + L-Valine <=> 3-Methyl-2-oxobutanoate + L-Glutamate | cytosol | 2.6.1.6 | WP_054701850.1 | -